A KEGG organism pathway
Organism: Globicephala melas (long-finned pilot whale) (Eukaryotes > Animals > Mammals > Artiodactyla)
Genes are placed on KEGG's reference pathway by orthology. The organism may not use every step.

Interactions and regulation (reference wiring, genes placed by orthology):
  Acetylcholine activates CHRM3.
  CHRM3 activates GNAQ.
  GNAQ activates PLCB3 group (PLCB3, PLCB2, PLCB4, PLCB1).
  PLCB3 group activates Diacylglycerol and D-myo-Inositol 1,4,5-trisphosphate.
  Diacylglycerol activates PRKCA/PRKCB/PRKCG.
  D-myo-Inositol 1,4,5-trisphosphate activates ITPR1/ITPR2.
  CCK is linked to CCKAR (relation type not given).
  CCKAR activates GNAQ.
  CCKAR indirectly activates CD38/BST1.
  CD38/BST1 activates Cyclic ADP-ribose and Nicotinic acid adenine dinucleotide phosphate.
  Cyclic ADP-ribose activates RYR2.
  Nicotinic acid adenine dinucleotide phosphate activates TPCN2.
  Calcium cation acts indirectly on KCNQ1.
  Calcium cation activates CLCA1 group (CLCA1, CLCA2, CLCA4, 115858360 [CLCA3_4]) and KCNMA1.
  Calcium cation activates RYR2.
  SCT is linked to SCTR (relation type not given).
  SCTR activates GNAS/138842343 [GNAS].
  GNAS/138842343 [GNAS] activates ADCY1 group (ADCY1, ADCY2, ADCY3, ADCY4, ADCY5, ADCY6, ADCY7, ADCY8, ADCY9).
  ADCY1 group activates 3',5'-Cyclic AMP.
  3',5'-Cyclic AMP indirectly activates KCNMA1 and CFTR.

Genes:
  PLA2G3 (115855491): secretory phospholipase A2 [K01047; EC 3.1.1.4]
  PLA2G1B (115855534): secretory phospholipase A2 [K01047; EC 3.1.1.4]
  PLA2G12B (115856485): secretory phospholipase A2 [K01047; EC 3.1.1.4]
  PLA2G12A (115857224): secretory phospholipase A2 [K01047; EC 3.1.1.4]
  PLA2G5 (115863409): secretory phospholipase A2 [K01047; EC 3.1.1.4]
  115863444: secretory phospholipase A2 [K01047; EC 3.1.1.4]
  PLA2G2D (115863464): secretory phospholipase A2 [K01047; EC 3.1.1.4]
  PLA2G2F (115867079): secretory phospholipase A2 [K01047; EC 3.1.1.4]
  115859650: alpha-amylase [K01176; EC 3.2.1.1]
  CD38 (115857303): (RefSeq) ADP-ribosyl cyclase\/cyclic ADP-ribose hydrolase 1 isoform X1 [K01242; EC 3.2.2.6, 2.4.99.20]
  CPB1 (115862120): carboxypeptidase B [K01291; EC 3.4.17.2]
  PRSS2 (115851779): trypsin [K01312; EC 3.4.21.4]
  115851935: trypsin [K01312; EC 3.4.21.4]
  115858043: pancreatic endopeptidase E [K01345; EC 3.4.21.70]
  115867144: pancreatic elastase II [K01346; EC 3.4.21.71]
  115844665: sodium/potassium-transporting ATPase subunit alpha [K01539; EC 7.2.2.13]
  ATP1A1 (115859798): sodium/potassium-transporting ATPase subunit alpha [K01539; EC 7.2.2.13]
  115862686: sodium/potassium-transporting ATPase subunit alpha [K01539; EC 7.2.2.13]
  ATP1A3 (132594066): sodium/potassium-transporting ATPase subunit alpha [K01539; EC 7.2.2.13]
  ATP1B4 (115846301): sodium/potassium-transporting ATPase subunit beta [K01540]
  ATP1B2 (115855877): sodium/potassium-transporting ATPase subunit beta [K01540]
  ATP1B3 (115862018): sodium/potassium-transporting ATPase subunit beta [K01540]
  ATP1B1 (115863076): sodium/potassium-transporting ATPase subunit beta [K01540]
  PRKCA (115842743): (RefSeq) protein kinase C alpha type [K02677; EC 2.7.11.13]
  CHRM3 (115845728): muscarinic acetylcholine receptor M3 [K04131]
  CCKAR (115839924): cholecystokinin A receptor [K04194]
  RAP1A (115859737): Ras-related protein Rap-1A [K04353]
  RAC1 (115846836): (RefSeq) ras-related C3 botulinum toxin substrate 1 [K04392]
  RHOA (115858857): (RefSeq) transforming protein RhoA [K04513]
  SCTR (115848740): secretin receptor [K04588]
  GNAS (115844532): guanine nucleotide-binding protein G(s) subunit alpha [K04632]
  138842343: guanine nucleotide-binding protein G(s) subunit alpha [K04632]
  GNAQ (115863786): guanine nucleotide-binding protein G(q) subunit alpha [K04634]
  KCNQ1 (115840390): potassium voltage-gated channel KQT-like subfamily member 1 [K04926]
  KCNMA1 (115856416): potassium large conductance calcium-activated channel subfamily M alpha member 1 [K04936]
  ITPR1 (115859112): inositol 1,4,5-triphosphate receptor type 1 [K04958]
  ITPR2 (115839157): inositol 1,4,5-triphosphate receptor type 2 [K04959]
  RYR2 (115845757): ryanodine receptor 2 [K04962]
  TRPC1 (115862011): transient receptor potential cation channel subfamily C member 1 [K04964]
  CLCA1 (115858326): calcium-activated chloride channel regulator 1 [K05027]
  CLCA2 (115858325): calcium-activated chloride channel regulator 2 [K05028]
  CLCA4 (115858329): calcium-activated chloride channel regulator 3/4 [K05030]
  115858360: calcium-activated chloride channel regulator 3/4 [K05030]
  CFTR (115853876): cystic fibrosis transmembrane conductance regulator [K05031; EC 5.6.1.6]
  CCK (115846921): cholecystokinin [K05226]
  SCT (132597644): secretin [K05263]
  SLC9A1 (115861927): solute carrier family 9 (sodium/hydrogen exchanger), member 1 [K05742]
  ATP2B2 (115844082): P-type Ca2+ transporter type 2B [K05850; EC 7.2.2.10]
  ATP2B3 (115849293): P-type Ca2+ transporter type 2B [K05850; EC 7.2.2.10]
  ATP2B1 (115853045): P-type Ca2+ transporter type 2B [K05850; EC 7.2.2.10]
  ATP2B4 (115861716): P-type Ca2+ transporter type 2B [K05850; EC 7.2.2.10]
  ATP2A2 (115855265): P-type Ca2+ transporter type 2A [K05853; EC 7.2.2.10]
  ATP2A3 (115855943): P-type Ca2+ transporter type 2A [K05853; EC 7.2.2.10]
  ATP2A1 (115861147): P-type Ca2+ transporter type 2A [K05853; EC 7.2.2.10]
  PLCB3 (115840589): (RefSeq) 1-phosphatidylinositol 4,5-bisphosphate phosphodiesterase beta-3 [K05858; EC 3.1.4.11]
  PLCB2 (115845249): (RefSeq) 1-phosphatidylinositol 4,5-bisphosphate phosphodiesterase beta-2 isoform X1 [K05858; EC 3.1.4.11]
  PLCB4 (115861605): (RefSeq) 1-phosphatidylinositol 4,5-bisphosphate phosphodiesterase beta-4 isoform X1 [K05858; EC 3.1.4.11]
  PLCB1 (115861608): (RefSeq) 1-phosphatidylinositol 4,5-bisphosphate phosphodiesterase beta-1 isoform X1 [K05858; EC 3.1.4.11]
  RAP1B (115858481): Ras-related protein Rap-1B [K07836]
  RAB3D (115865218): (RefSeq) ras-related protein Rab-3D [K07884]
  RAB27B (115859267): (RefSeq) ras-related protein Rab-27B [K07886]
  RAB8A (115865444): (RefSeq) ras-related protein Rab-8A [K07901]
  RAB11A (115862901): (RefSeq) ras-related protein Rab-11A [K07904]
  ADCY1 (115860958): adenylate cyclase 1 [K08041; EC 4.6.1.1]
  ADCY2 (115853197): adenylate cyclase 2 [K08042; EC 4.6.1.1]
  ADCY3 (115854254): adenylate cyclase 3 [K08043; EC 4.6.1.1]
  ADCY4 (115852165): adenylate cyclase 4 [K08044; EC 4.6.1.1]
  ADCY5 (115854405): adenylate cyclase 5 [K08045; EC 4.6.1.1]
  ADCY6 (115841380): adenylate cyclase 6 [K08046; EC 4.6.1.1]
  ADCY7 (115840303): adenylate cyclase 7 [K08047; EC 4.6.1.1]
  ADCY8 (115863242): adenylate cyclase 8 [K08048; EC 4.6.1.1]
  ADCY9 (115848149): adenylate cyclase 9 [K08049; EC 4.6.1.1]
  115851671: carboxypeptidase A1 [K08779; EC 3.4.17.1]
  CPA3 (115862102): carboxypeptidase A3 [K08780; EC 3.4.17.1]
  SLC12A2 (115860180): solute carrier family 12 (sodium/potassium/chloride transporter), member 2 [K10951]
  CEL (115842954): bile salt-stimulated lipase [K12298; EC 3.1.1.3, 3.1.1.13]
  SLC4A4 (115864303): solute carrier family 4 (sodium bicarbonate cotransporter), member 4 [K13575]
  SLC4A2 (115851854): solute carrier family 4 (anion exchanger), member 2 [K13855]
  115843396: pancreatic triacylglycerol lipase [K14073; EC 3.1.1.3]
  115843400: pancreatic lipase-related protein 1 [K14074; EC 3.1.1.3]
  115843401: pancreatic lipase-related protein 2 [K14075; EC 3.1.1.3]
  TPCN2 (115840418): two pore calcium channel protein 2 [K14077]
  BST1 (115857299): ADP-ribosyl cyclase 2 [K18152; EC 3.2.2.6, 2.4.99.20]
  CA2 (115843339): carbonic anhydrase 2 [K18245; EC 4.2.1.1]
  PRKCB (115861107): classical protein kinase C beta type [K19662; EC 2.7.11.13]
  PRKCG (115847731): classical protein kinase C gamma type [K19663; EC 2.7.11.13]

This pathway is Pancreatic secretion - Globicephala melas (long-finned pilot whale).
KEGG pathway gmf04972
Class: Organismal Systems > Digestive system
